# Neurotrophin signaling pathway - Peromyscus leucopus (white-footed mouse)
KEGG pathway pleu04722
Organism: Peromyscus leucopus (white-footed mouse) (Eukaryotes > Animals > Mammals > Rodents)
The steps and any description are KEGG's general ones. This genome's genes are matched to them by orthology.
Class: Organismal Systems > Nervous system

Interactions and regulation (reference wiring, genes placed by orthology)
- Ngf activates Ntrk1 and Ngfr by binding.
- Ntrk1 activates Kidins220, Sh2b2, Sh2b3/Sh2b1/114700308 [SH2B1_3], Shc1 group (Shc1, Shc2, Shc3, Shc4) and Irs1 by phosphorylation.
- Ntrk1 activates Frs2 and Plcg1/Plcg2.
- Ntrk1 binds Grb2, Abl1 and Matk.
- Frs2 binds Crkl/Crk/119088838 [CRK].
- Crkl/Crk/119088838 [CRK] binds Rapgef1.
- Rapgef1 activates Rap1a/Rap1b.
- Rap1a/Rap1b activates Braf.
- Braf activates Map2k1/Map2k2.
- Map2k1/Map2k2 activates Mapk1/Mapk3/114710523 [ERK] by phosphorylation.
- Mapk1/Mapk3/114710523 [ERK] activates Rps6ka2 group (Rps6ka2, Rps6ka3, Rps6ka6, Rps6ka1) and Rps6ka5 by phosphorylation.
- Mapk1/Mapk3/114710523 [ERK] inhibits Hras group (Hras, Kras, Nras, 114685127 [HRAS], 114688488 [HRAS], 114693493 [HRAS], 114696553 [HRAS]) by phosphorylation.
- Hras group activates Raf1/Braf and Pik3r2 group (Pik3r2, Pik3r1, Pik3r3, Pik3cd, Pik3cb, Pik3ca).
- Hras group indirectly activates Map3k3.
- Hras group indirectly activates Mapk12 group (Mapk12, Mapk11, Mapk13, Mapk14) by phosphorylation.
- Map3k3 activates Map2k5 by phosphorylation.
- Map2k5 activates Mapk7 by phosphorylation.
- Mapk7 activates Rps6ka2 group by phosphorylation.
- Rps6ka2 group activates Atf4/114687991 [ATF4] by phosphorylation.
- Rps6ka2 group inhibits Hras group by phosphorylation.
- Atf4/114687991 [ATF4] induces expression of Bcl2.
- Raf1/Braf activates Map2k1/Map2k2 by phosphorylation.
- Mapk12 group activates Mapkapk2 by phosphorylation.
- Mapkapk2 activates Atf4/114687991 [ATF4].
- Pik3r2 group activates Akt2/Akt3/Akt1 and Pdpk1 via Phosphatidylinositol-3,4,5-trisphosphate.
- Pdpk1 activates Akt2/Akt3/Akt1.
- Akt2/Akt3/Akt1 indirectly phosphorylates Nfkbib/Nfkbia/Nfkbie.
- Akt2/Akt3/Akt1 inhibits Foxo3, Bad and Gsk3b by phosphorylation.
- Foxo3 induces expression of Faslg.
- Nfkbib/Nfkbia/Nfkbie dissociates from Nfkb1/Rela.
- Rps6ka5 activates Atf4/114687991 [ATF4] by phosphorylation.
- Kidins220 binds Crkl/Crk/119088838 [CRK].
- Sh2b3/Sh2b1/114700308 [SH2B1_3] binds Grb2.
- Grb2 binds Sos1/Sos2 and Ptpn11.
- Ptpn11 binds Pik3r2 group.
- Sos1/Sos2 activates Hras group.
- Sh2b2 binds Grb2.
- Irs1 activates Pik3r2 group.
- Shc1 group binds Gab1 and Grb2.
- Gab1 binds Pik3r2 group.
- Plcg1/Plcg2 activates Prkcd via Diacylglycerol.
- Plcg1/Plcg2 activates Calm3 group (Calm3, Calml4, Calm1, Calml6, Calml3, Calm2, 114708768 [CALM]) via Calcium cation.
- Calm3 group activates Camk2d group (Camk2d, Camk2b, Camk2g, Camk2a, Camk4).
- Camk2d group indirectly activates Atf4/114687991 [ATF4].
- Prkcd activates Map2k1/Map2k2.
- Ngfr binds Arhgdia/Arhgdib/Arhgdig, Prdm4, Maged1, Traf6, Znf274, Ripk2, Irak1 group (Irak1, Irak2, Irak3, Irak4) and Sort1.
- Ngfr inhibits Rhoa/114700910 [RHOA].
- Ngfr activates Cdc42/114691309 [CDC42]/114701275 [CDC42], Rac1 and Bex3.
- Ngfr inhibits Pik3r2 group via N-Acylsphingosine.
- Arhgdia/Arhgdib/Arhgdig activates Rhoa/114700910 [RHOA].
- Traf6 ubiquitinates Znf274.
- Traf6 activates Mapk9/Mapk10/Mapk8.
- Mapk9/Mapk10/Mapk8 activates Jun and Tp53.
- Tp53 activates Bax.
- Bex3 binds Ywhae.
- Rac1 activates Map3k1.
- Map3k1 activates Map2k7.
- Map2k7 activates Mapk9/Mapk10/Mapk8.
- Cdc42/114691309 [CDC42]/114701275 [CDC42] activates Map3k1.
- Bdnf activates Ntrk2 and Ngfr by binding.
- Ntrk2 activates Sh2b2, Sh2b3/Sh2b1/114700308 [SH2B1_3], Shc1 group and Irs1 by phosphorylation.
- Ntrk2 binds Grb2, Abl1 and Matk.
- Ntrk2 activates Plcg1/Plcg2.
- Ntf4 activates Ntrk2 and Ngfr by binding.
- Ntf3 activates Ntrk1, Ntrk2, Ntrk3 and Ngfr by binding.
- Ntrk3 activates Sh2b2, Sh2b3/Sh2b1/114700308 [SH2B1_3], Shc1 group and Irs1 by phosphorylation.
- Ntrk3 binds Grb2, Abl1 and Matk.
- Ntrk3 activates Plcg1/Plcg2.
- Tp73 inhibits Tp53.
- The complex of Irak1 group + Traf6 indirectly activates Ikbkb.
- Ikbkb phosphorylates Nfkbib/Nfkbia/Nfkbie.

Genes
- Pik3cd (114684032): LOW QUALITY PROTEIN: phosphatidylinositol 4,5-bisphosphate 3-kinase catalytic subunit delta isoform [K00922; EC 2.7.1.153]
- Pik3cb (114693559): phosphatidylinositol 4,5-bisphosphate 3-kinase catalytic subunit beta isoform [K00922; EC 2.7.1.153]
- Pik3ca (114695335): phosphatidylinositol 4,5-bisphosphate 3-kinase catalytic subunit alpha isoform [K00922; EC 2.7.1.153]
- Plcg1 (114692579): 1-phosphatidylinositol 4,5-bisphosphate phosphodiesterase gamma-1 [K01116; EC 3.1.4.11]
- Bad (114680676): bcl2-associated agonist of cell death isoform X1 [K02158]
- Bax (114684640): apoptosis regulator BAX isoform X1 [K02159]
- Bcl2 (114702810): apoptosis regulator Bcl-2 [K02161]
- Calm3 (114681418): calmodulin-3 [K02183]
- Calml4 (114691640): calmodulin-like protein 4 isoform X2 [K02183]
- Calm1 (114705020): calmodulin-1 [K02183]
- Calml6 (114708260): LOW QUALITY PROTEIN: calmodulin-like protein 6 [K02183]
- 114708768: calmodulin-4-like [K02183]
- Calml3 (114708779): calmodulin-like protein 3 [K02183]
- Calm2 (114709209): calmodulin-2 [K02183]
- Nfkb1 (114683205): nuclear factor NF-kappa-B p105 subunit [K02580]
- Nfkbib (114684706): NF-kappa-B inhibitor beta [K02581]
- Ngf (114698577): beta-nerve growth factor [K02582]
- Ngfr (114692912): tumor necrosis factor receptor superfamily member 16 [K02583]
- Pik3r2 (114688966): phosphatidylinositol 3-kinase regulatory subunit beta isoform X1 [K02649]
- Pik3r1 (114703850): phosphatidylinositol 3-kinase regulatory subunit alpha isoform X1 [K02649]
- Pik3r3 (114706924): phosphatidylinositol 3-kinase regulatory subunit gamma isoform X1 [K02649]
- 114685127: GTPase HRas-like [K02833]
- 114688488: GTPase HRas-like [K02833]
- 114693493: GTPase HRas-like [K02833]
- Hras (114693595): GTPase HRas isoform X1 [K02833]
- 114696553: GTPase HRas-like [K02833]
- Gsk3b (114701479): glycogen synthase kinase-3 beta isoform X1 [K03083; EC 2.7.11.26]
- Sos1 (114681621): son of sevenless homolog 1 [K03099]
- Sos2 (114684224): son of sevenless homolog 2 isoform X1 [K03099]
- Traf6 (114710754): TNF receptor-associated factor 6 [K03175; EC 2.3.2.27]
- Ntrk1 (114683361): high affinity nerve growth factor receptor isoform X1 [K03176; EC 2.7.10.1]
- Rap1a (114707256): ras-related protein Rap-1A [K04353]
- Bdnf (114702098): brain-derived neurotrophic factor [K04355]
- Ntf3 (114708775): neurotrophin-3 [K04356]
- Ntrk2 (114688557): BDNF/NT-3 growth factors receptor isoform X1 [K04360; EC 2.7.10.1]
- Grb2 (114707024): growth factor receptor-bound protein 2 [K04364]
- Braf (114706830): LOW QUALITY PROTEIN: serine/threonine-protein kinase B-raf [K04365; EC 2.7.11.1]
- Raf1 (114689636): RAF proto-oncogene serine/threonine-protein kinase isoform X1 [K04366; EC 2.7.11.1]
- Map2k1 (114691497): dual specificity mitogen-activated protein kinase kinase 1 isoform X2 [K04368; EC 2.7.12.2]
- Map2k2 (114688121): dual specificity mitogen-activated protein kinase kinase 2 [K04369; EC 2.7.12.2]
- Mapk1 (114682732): mitogen-activated protein kinase 1 [K04371; EC 2.7.11.24]
- Mapk3 (114704332): mitogen-activated protein kinase 3 [K04371; EC 2.7.11.24]
- 114710523: mitogen-activated protein kinase 1-like [K04371; EC 2.7.11.24]
- Rps6ka2 (114691347): ribosomal protein S6 kinase alpha-2 isoform X1 [K04373; EC 2.7.11.1]
- Rps6ka3 (114695787): ribosomal protein S6 kinase alpha-3 isoform X1 [K04373; EC 2.7.11.1]
- Rps6ka6 (114703714): ribosomal protein S6 kinase alpha-6 [K04373; EC 2.7.11.1]
- Rps6ka1 (114705974): ribosomal protein S6 kinase alpha-1 isoform X1 [K04373; EC 2.7.11.1]
- 114687991: cyclic AMP-dependent transcription factor ATF-4 [K04374]
- Atf4 (114694285): cyclic AMP-dependent transcription factor ATF-4 [K04374]
- Faslg (114689971): tumor necrosis factor ligand superfamily member 6 isoform X1 [K04389]
- Rac1 (114707535): ras-related C3 botulinum toxin substrate 1 isoform X1 [K04392]
- 114691309: cell division control protein 42 homolog [K04393]
- Cdc42 (114697206): cell division control protein 42 homolog isoform X1 [K04393]
- 114701275: cell division control protein 42 homolog [K04393]
- Map3k1 (114702950): LOW QUALITY PROTEIN: mitogen-activated protein kinase kinase kinase 1 [K04416; EC 2.7.11.25]
- Map3k3 (114690404): mitogen-activated protein kinase kinase kinase 3 isoform X3 [K04421; EC 2.7.11.25]
- Map2k7 (114686066): LOW QUALITY PROTEIN: dual specificity mitogen-activated protein kinase kinase 7 [K04431; EC 2.7.12.2]
- Crkl (114682714): crk-like protein [K04438]
- Crk (114691441): adapter molecule crk isoform X1 [K04438]
- 119088838: C-crk adapter molecule crk [K04438]
- Mapk9 (114681520): mitogen-activated protein kinase 9 isoform X1 [K04440; EC 2.7.11.24]
- Mapk10 (114691777): mitogen-activated protein kinase 10 isoform X1 [K04440; EC 2.7.11.24]
- Mapk8 (114699348): mitogen-activated protein kinase 8 isoform X1 [K04440; EC 2.7.11.24]
- Mapk12 (114693019): mitogen-activated protein kinase 12 [K04441; EC 2.7.11.24]
- Mapk11 (114693020): mitogen-activated protein kinase 11 isoform X5 [K04441; EC 2.7.11.24]
- Mapk13 (114706162): mitogen-activated protein kinase 13 [K04441; EC 2.7.11.24]
- Mapk14 (114706165): mitogen-activated protein kinase 14 isoform X1 [K04441; EC 2.7.11.24]
- Mapkapk2 (114698053): MAP kinase-activated protein kinase 2 [K04443; EC 2.7.11.1]
- Rps6ka5 (114705023): ribosomal protein S6 kinase alpha-5 isoform X1 [K04445; EC 2.7.11.1]
- Jun (114693768): transcription factor AP-1 [K04448]
- Tp53 (114693171): cellular tumor antigen p53 [K04451]
- Akt2 (114681524): RAC-beta serine/threonine-protein kinase isoform X1 [K04456; EC 2.7.11.1]
- Akt3 (114690660): RAC-gamma serine/threonine-protein kinase isoform X1 [K04456; EC 2.7.11.1]
- Akt1 (114703046): RAC-alpha serine/threonine-protein kinase [K04456; EC 2.7.11.1]
- Map2k5 (114691596): dual specificity mitogen-activated protein kinase kinase 5 isoform X1 [K04463; EC 2.7.12.2]
- Mapk7 (114683277): mitogen-activated protein kinase 7 isoform X1 [K04464; EC 2.7.11.24]
- Psen1 (114698444): presenilin-1 [K04505; EC 3.4.23.-]
- 114700910: transforming protein RhoA-like [K04513]
- Rhoa (114705216): transforming protein RhoA [K04513]
- Camk2d (114682227): calcium/calmodulin-dependent protein kinase type II subunit delta isoform X1 [K04515; EC 2.7.11.17]
- Camk2b (114693978): calcium/calmodulin-dependent protein kinase type II subunit beta isoform X7 [K04515; EC 2.7.11.17]
- Camk2g (114700207): calcium/calmodulin-dependent protein kinase type II subunit gamma isoform X1 [K04515; EC 2.7.11.17]
- Camk2a (114707396): LOW QUALITY PROTEIN: calcium/calmodulin-dependent protein kinase type II subunit alpha [K04515; EC 2.7.11.17]
- Psen2 (114690634): presenilin-2 isoform X1 [K04522; EC 3.4.23.-]
- Irak1 (114706205): interleukin-1 receptor-associated kinase 1 isoform X3 [K04730; EC 2.7.11.1]
- Irak2 (114689617): interleukin-1 receptor-associated kinase-like 2 isoform X1 [K04731; EC 2.7.11.1]
- Irak3 (114693301): interleukin-1 receptor-associated kinase 3 [K04732; EC 2.7.11.1]
- Irak4 (114693067): interleukin-1 receptor-associated kinase 4 [K04733; EC 2.7.11.1]
- Nfkbia (114693378): NF-kappa-B inhibitor alpha [K04734]
- Rela (114682099): transcription factor p65 [K04735]
- Ntrk3 (114699869): NT-3 growth factor receptor isoform X6 [K05101; EC 2.7.10.1]
- Plcg2 (114697457): 1-phosphatidylinositol 4,5-bisphosphate phosphodiesterase gamma-2 [K05859; EC 3.1.4.11]
- Camk4 (114691636): calcium/calmodulin-dependent protein kinase type IV isoform X2 [K05869; EC 2.7.11.17]
- Nfkbie (114707855): NF-kappa-B inhibitor epsilon [K05872]
- Prkcd (114708186): protein kinase C delta type isoform X1 [K06068; EC 2.7.11.13]
- Pdpk1 (114680796): 3-phosphoinositide-dependent protein kinase 1 isoform X1 [K06276; EC 2.7.11.1]
- Rapgef1 (114702763): rap guanine nucleotide exchange factor 1 isoform X1 [K06277]
- Shc1 (114707889): SHC-transforming protein 1 isoform X1 [K06279]
- Abl1 (114703784): tyrosine-protein kinase ABL1 isoform X1 [K06619; EC 2.7.10.2]
- Ywhae (114691442): 14-3-3 protein epsilon isoform X1 [K06630]
- Sh2b2 (114710326): SH2B adapter protein 2 [K07193]
- Ikbkb (114705738): inhibitor of nuclear factor kappa-B kinase subunit beta isoform X1 [K07209; EC 2.7.11.10]
- Ptpn11 (114681906): LOW QUALITY PROTEIN: tyrosine-protein phosphatase non-receptor type 11 [K07293; EC 3.1.3.48]
- Kras (114708477): GTPase KRas isoform X2 [K07827]
- Nras (114698582): GTPase NRas [K07828]
- Rap1b (114693311): ras-related protein Rap-1b [K07836]
- Ripk2 (114694604): receptor-interacting serine/threonine-protein kinase 2 isoform X1 [K08846; EC 2.7.11.1]
- Matk (114688376): megakaryocyte-associated tyrosine kinase [K08888; EC 2.7.10.2]
- Foxo3 (114707517): LOW QUALITY PROTEIN: forkhead box protein O3 [K09408]
- Gab1 (114701646): GRB2-associated-binding protein 1 isoform X1 [K09593]
- Tp73 (114685621): tumor protein p73 [K10148]
- Sort1 (114699978): sortilin isoform X1 [K12388]
- Ntf4 (114684652): neurotrophin-4 [K12457]
- Znf274 (114703879): zinc finger protein 274 [K12458]
- Sh2b3 (114681895): SH2B adaptor protein 1/3 [K12459]
- Sh2b1 (114686668): SH2B adaptor protein 1/3 [K12459]
- 114700308: SH2B adaptor protein 1/3 [K12459]
- Kidins220 (114709768): ankyrin repeat-rich membrane spanning protein [K12460]
- Frs2 (114699025): fibroblast growth factor receptor substrate 2 [K12461]
- Arhgdia (114680617): rho GDP-dissociation inhibitor 1 [K12462]
- Arhgdib (114695030): rho GDP-dissociation inhibitor 2 [K12462]
- Arhgdig (114709468): rho GDP-dissociation inhibitor 3 [K12462]
- Prdm4 (114703010): PR domain zinc finger protein 4 [K12463; EC 2.1.1.-]
- Maged1 (114701555): melanoma-associated antigen D1 [K12464]
- Bex3 (114683878): protein BEX3 [K12465]
- Irs1 (114696438): insulin receptor substrate 1 [K16172]
- Shc2 (114684102): SHC-transforming protein 2 [K17447]
- Shc3 (114689488): SHC-transforming protein 3 [K17448]
- Shc4 (114683897): LOW QUALITY PROTEIN: SHC-transforming protein 4 [K17449]
